A KEGG organism pathway
Organism: Geobacillus zalihae (Prokaryotes > Bacteria > Bacilli > Geobacillus)
The steps and any description are KEGG's general ones. This genome's genes are matched to them by orthology.

Reaction sequence 1:
1. GTP => 2,5-Diamino-6-(5-phospho-D-ribosylamino)pyrimidin-4(3H)-one. GTP + 4 H2O <=> Formate + 2,5-Diamino-6-(5-phospho-D-ribosylamino)pyrimidin-4(3H)-one + 2 Orthophosphate (R00425, EC 3.5.4.25). Catalysed by 3,4-dihydroxy 2-butanone 4-phosphate synthase / GTP cyclohydrolase II: IC807_07585.
2. 2,5-Diamino-6-(5-phospho-D-ribosylamino)pyrimidin-4(3H)-one => 5-Amino-6-(5'-phosphoribosylamino)uracil. 2,5-Diamino-6-(5-phospho-D-ribosylamino)pyrimidin-4(3H)-one + H2O <=> 5-Amino-6-(5'-phosphoribosylamino)uracil + Ammonia (R03459, EC 3.5.4.26). Catalysed by diaminohydroxyphosphoribosylaminopyrimidine deaminase / 5-amino-6-(5-phosphoribosylamino)uracil reductase: ribD (IC807_07595).
3. 5-Amino-6-(5'-phosphoribosylamino)uracil => 5-Amino-6-(5'-phospho-D-ribitylamino)uracil. 5-Amino-6-(5'-phospho-D-ribitylamino)uracil + NADP+ <=> 5-Amino-6-(5'-phosphoribosylamino)uracil + NADPH + H+ (R03458, EC 1.1.1.193). Catalysed by diaminohydroxyphosphoribosylaminopyrimidine deaminase / 5-amino-6-(5-phosphoribosylamino)uracil reductase: ribD.
4. 5-Amino-6-(5'-phospho-D-ribitylamino)uracil => 5-Amino-6-(1-D-ribitylamino)uracil. 5-Amino-6-(5'-phospho-D-ribitylamino)uracil + H2O <=> 5-Amino-6-(1-D-ribitylamino)uracil + Orthophosphate (R07280, EC 3.1.3.104). Catalysed by 5-amino-6-(5-phospho-D-ribitylamino)uracil phosphatase: IC807_17355.
5. New starting compound: D-Ribulose 5-phosphate => L-3,4-Dihydroxybutan-2-one 4-phosphate. D-Ribulose 5-phosphate <=> L-3,4-Dihydroxybutan-2-one 4-phosphate + Formate (R07281, EC 4.1.99.12). Catalysed by 3,4-dihydroxy 2-butanone 4-phosphate synthase / GTP cyclohydrolase II: IC807_07585.
6. 5-Amino-6-(1-D-ribitylamino)uracil + L-3,4-Dihydroxybutan-2-one 4-phosphate => 6,7-Dimethyl-8-(D-ribityl)lumazine. 5-Amino-6-(1-D-ribitylamino)uracil + L-3,4-Dihydroxybutan-2-one 4-phosphate <=> 6,7-Dimethyl-8-(D-ribityl)lumazine + 2 H2O + Orthophosphate (R04457, EC 2.5.1.78). Catalysed by 6,7-dimethyl-8-ribityllumazine synthase: IC807_07580.
7. 6,7-Dimethyl-8-(D-ribityl)lumazine => Riboflavin. 2 6,7-Dimethyl-8-(D-ribityl)lumazine <=> Riboflavin + 5-Amino-6-(1-D-ribitylamino)uracil (R00066, EC 2.5.1.9). Catalysed by riboflavin synthase: ribE (IC807_07590).
8. Riboflavin => FMN. ATP + Riboflavin <=> ADP + FMN (R00549, EC 2.7.1.26). Catalysed by riboflavin kinase / FMN adenylyltransferase: ribF (IC807_01940).
9. FMN => FAD. ATP + FMN <=> Diphosphate + FAD (R00161, EC 2.7.7.2). Catalysed by riboflavin kinase / FMN adenylyltransferase: ribF.

Further reactions:
- FMN => Reduced FMN. Reduced FMN + NADP+ <=> FMN + NADPH + H+ (R05706, EC 1.5.1.38). Catalysed by FMN reductase: ssuE (IC807_09565), ssuE (IC807_12090); FMN reductase (NADPH): nfsA (IC807_04325).
- Dimethylallyl diphosphate => Dimethylallyl phosphate. Dimethylallyl diphosphate + H2O <=> Dimethylallyl phosphate + Orthophosphate (R12896, EC 3.6.1.-). Catalysed by ADP-ribose diphosphatase: IC807_07710.
- Prenol => Dimethylallyl phosphate. Prenol + ATP <=> Dimethylallyl phosphate + ADP (R12897, EC 2.7.1.-). Catalysed by hydroxyethylthiazole kinase: thiM (IC807_03585).

The pathway described above: Riboflavin metabolism - Geobacillus zalihae
KEGG pathway gza00740
Class: Metabolism > Metabolism of cofactors and vitamins

Modules complete in this genome:
- Riboflavin biosynthesis, plants and bacteria, GTP => riboflavin/FMN/FAD (M00125)
